Organism: Rattus norvegicus (translated from human by orthology)
Evidence: text mining, prediction, high-throughput screens or automatic expansion of pathway diagrams; not curated as such by hand

Text-mined or predicted regulation:
- Snai2 (Zinc finger protein SNAI2) represses transcription of [this gene product] [GEREDB; PMID 16516838]
- Transcription factors without a cited paper, each regulates transcription of [this gene product]: A0A8I5ZMQ8, A6IHU9, E2f4, Fos, Foxa1, Gata2, Tfap2c [PAZAR, DoRothEA confidence D]

Target: Tcf15
Identifier: D3ZEK9